Pathway: Pyrimidine metabolism - Myxococcus xanthus
KEGG pathway mxa00240
Organism: Myxococcus xanthus (Prokaryotes > Bacteria > Myxococcota > Myxococcus)
Genes are placed on KEGG's reference pathway by orthology. The organism may not use every step.
Class: Metabolism > Nucleotide metabolism

Pyrimidine deoxyribonucleotide biosynthesis, UDP => dTTP (module M00938, complete in this genome):
1) UDP => dUDP. dUDP + Thioredoxin disulfide + H2O <=> Thioredoxin + UDP (R02018, EC 1.17.4.1). Catalysed by ribonucleoside-diphosphate reductase alpha chain: MXAN_5057, MXAN_2925; ribonucleoside-diphosphate reductase beta chain: MXAN_5058.
2) dUDP <=> dUTP. ATP + dUDP <=> ADP + dUTP (R02331, EC 2.7.4.6). Catalysed by nucleoside-diphosphate kinase: ndk (MXAN_3543).
3) dUTP => dUMP. dUTP + H2O <=> dUMP + Diphosphate (R02100, EC 3.6.1.23). Catalysed by dUTP diphosphatase: dut (MXAN_2076).
4) dUMP => dTMP. dUMP + 5,10-Methylenetetrahydrofolate <=> Dihydrofolate + dTMP (R02101, EC 2.1.1.45). Catalysed by thymidylate synthase: thyA (MXAN_5942).
5) dTMP => dTDP. ATP + dTMP <=> ADP + dTDP (R02094, EC 2.7.4.9). Catalysed by dTMP kinase: tmk (MXAN_3412), MXAN_2582.
6) dTDP <=> dTTP. ATP + dTDP <=> ADP + dTTP (R02093, EC 2.7.4.6). Catalysed by nucleoside-diphosphate kinase: ndk.

Pyrimidine ribonucleotide biosynthesis, UMP => UDP/UTP,CDP/CTP (module M00052, complete in this genome):
1) UMP <=> UDP. ATP + UMP <=> ADP + UDP (R00158, EC 2.7.4.22). Catalysed by uridylate kinase: pyrH (MXAN_5342).
2) UDP <=> UTP. ATP + UDP <=> ADP + UTP (R00156, EC 2.7.4.6). Catalysed by nucleoside-diphosphate kinase: ndk.
3) UTP => CTP. ATP + UTP + Ammonia <=> ADP + Orthophosphate + CTP (R00571, EC 6.3.4.2). Catalysed by CTP synthase: pyrG (MXAN_1096). Alternatively: ATP + UTP + L-Glutamine + H2O <=> ADP + Orthophosphate + CTP + L-Glutamate (R00573, EC 6.3.4.2). Catalysed by CTP synthase: pyrG.
4) CTP <=> CDP. ATP + CDP <=> ADP + CTP (R00570, EC 2.7.4.6). Catalysed by nucleoside-diphosphate kinase: ndk.

Deoxyribonucleotide biosynthesis, ADP/GDP/CDP/UDP => dATP/dGTP/dCTP/dUTP (module M00053, complete in this genome):
1) ADP => dADP. dADP + Thioredoxin disulfide + H2O <=> Thioredoxin + ADP (R02017, EC 1.17.4.1). Catalysed by ribonucleoside-diphosphate reductase alpha chain: MXAN_5057, MXAN_2925; ribonucleoside-diphosphate reductase beta chain: MXAN_5058.
2) dADP => dATP. ATP + dADP <=> ADP + dATP (R01137, EC 2.7.4.6). Catalysed by nucleoside-diphosphate kinase: ndk.
3) New starting compound: GDP => dGDP. dGDP + Thioredoxin disulfide + H2O <=> GDP + Thioredoxin (R02019, EC 1.17.4.1). Catalysed by ribonucleoside-diphosphate reductase alpha chain: MXAN_5057, MXAN_2925; ribonucleoside-diphosphate reductase beta chain: MXAN_5058.
4) dGDP => dGTP. ATP + dGDP <=> ADP + dGTP (R01857, EC 2.7.4.6). Catalysed by nucleoside-diphosphate kinase: ndk.
5) New starting compound: CDP => dCDP. dCDP + Thioredoxin disulfide + H2O <=> Thioredoxin + CDP (R02024, EC 1.17.4.1). Catalysed by ribonucleoside-diphosphate reductase alpha chain: MXAN_5057, MXAN_2925; ribonucleoside-diphosphate reductase beta chain: MXAN_5058.
6) dCDP <=> dCTP. ATP + dCDP <=> ADP + dCTP (R02326, EC 2.7.4.6). Catalysed by nucleoside-diphosphate kinase: ndk.
7) New starting compound: UDP => dUDP. Reaction R02018 (MXAN_5057, MXAN_2925, MXAN_5058), as in step 1 of module M00938.
8) dUDP <=> dUTP. Reaction R02331 (ndk), as in step 2 of module M00938.

De novo pyrimidine biosynthesis, glutamine (+ PRPP) => UMP (module M00051, partly present):
1) L-Glutamine => Carbamoyl phosphate. 2 ATP + L-Glutamine + HCO3- + H2O <=> 2 ADP + Orthophosphate + L-Glutamate + Carbamoyl phosphate (R00575, EC 6.3.5.5). Catalysed by carbamoyl-phosphate synthase large subunit: carB (MXAN_3388); carbamoyl-phosphate synthase small subunit: carA (MXAN_3512).
2) Carbamoyl phosphate => N-Carbamoyl-L-aspartate. Carbamoyl phosphate + L-Aspartate <=> Orthophosphate + N-Carbamoyl-L-aspartate (R01397, EC 2.1.3.2). Catalysed by aspartate carbamoyltransferase catalytic subunit: pyrB (MXAN_3510).
3) N-Carbamoyl-L-aspartate <=> (S)-Dihydroorotate. (S)-Dihydroorotate + H2O <=> N-Carbamoyl-L-aspartate (R01993, EC 3.5.2.3). Catalysed by dihydroorotase: pyrC (MXAN_3511).
4) (S)-Dihydroorotate <=> Orotate. (S)-Dihydroorotate + Quinone <=> Orotate + Hydroquinone (R01868, EC 1.3.5.2). Catalysed by dihydroorotate dehydrogenase: pyrD (MXAN_3028).
5) Orotate + 5-Phospho-alpha-D-ribose 1-diphosphate <=> Orotidine 5'-phosphate. Orotidine 5'-phosphate + Diphosphate <=> Orotate + 5-Phospho-alpha-D-ribose 1-diphosphate (R01870, EC 2.4.2.10). Catalysed by orotate phosphoribosyltransferase: pyrE (MXAN_4633).
6) Orotidine 5'-phosphate => UMP. Orotidine 5'-phosphate <=> UMP + CO2 (R00965, EC 4.1.1.23). Catalysed by orotidine-5'-phosphate decarboxylase: pyrF (MXAN_5910).

Further reactions:
  3-Oxopropanoate => 3-Hydroxypropanoate. 3-Hydroxypropanoate + NADP+ <=> 3-Oxopropanoate + NADPH + H+ (R09289, EC 1.1.1.-). Catalysed by 3-hydroxypropanoate dehydrogenase: MXAN_7067; 3-hydroxy acid dehydrogenase / malonic semialdehyde reductase: MXAN_6869.
  Uracil => UMP. UMP + Diphosphate <=> Uracil + 5-Phospho-alpha-D-ribose 1-diphosphate (R00966, EC 2.4.2.9). Catalysed by uracil phosphoribosyltransferase: upp (MXAN_0124), MXAN_5071.
  UMP => Uridine. UMP + H2O <=> Uridine + Orthophosphate (R00963, EC 3.1.3.5). Catalysed by 5'-nucleotidase: MXAN_5325, MXAN_5361; 5'/3'-nucleotidase: surE (MXAN_4450); 5'-nucleotidase / UDP-sugar diphosphatase: MXAN_2236, MXAN_2470, MXAN_2661, MXAN_4364.
  Uridine => UMP. ATP + Uridine <=> ADP + UMP (R00964, EC 2.7.1.48). Catalysed by uridine kinase: udk (MXAN_4159).
  Uracil <=> Pseudouridine 5'-phosphate. Uracil + D-Ribose 5-phosphate <=> Pseudouridine 5'-phosphate + H2O (R01055, EC 4.2.1.70). Catalysed by pseudouridylate synthase: MXAN_3335.
  Uridine => UMP. UTP + Uridine <=> UDP + UMP (R00967). Catalysed by uridine kinase: udk.
  Uridine => UMP. GTP + Uridine <=> GDP + UMP (R00968, EC 2.7.1.48). Catalysed by uridine kinase: udk.
  Uridine => UMP. ITP + Uridine <=> IDP + UMP (R00970). Catalysed by uridine kinase: udk.
  Uridine <=> Uracil. Uridine + Orthophosphate <=> Uracil + alpha-D-Ribose 1-phosphate (R01876, EC 2.4.2.2). Catalysed by pyrimidine-nucleoside phosphorylase: pdp (MXAN_5710).
  Uridine => UMP. dGTP + Uridine <=> dGDP + UMP (R01880). Catalysed by uridine kinase: udk.
  Uridine => UMP. dTTP + Uridine <=> dTDP + UMP (R02097). Catalysed by uridine kinase: udk.
  Uridine => UMP. dCTP + Uridine <=> dCDP + UMP (R02327). Catalysed by uridine kinase: udk.
  Uridine => UMP. dUTP + Uridine <=> dUDP + UMP (R02332). Catalysed by uridine kinase: udk.
  dUMP => dUDP. ATP + dUMP <=> ADP + dUDP (R02098, EC 2.7.4.9). Catalysed by dTMP kinase: tmk, MXAN_2582.
  dUMP => Deoxyuridine. dUMP + H2O <=> Deoxyuridine + Orthophosphate (R02102, EC 3.1.3.5). Catalysed by 5'-nucleotidase: MXAN_5325, MXAN_5361; 5'/3'-nucleotidase: surE; 5'-nucleotidase / UDP-sugar diphosphatase: MXAN_2236, MXAN_2470, MXAN_2661, MXAN_4364.
  Deoxyuridine => dUMP. ATP + Deoxyuridine <=> ADP + dUMP (R02099, EC 2.7.1.21). Catalysed by thymidine kinase: tdk (MXAN_5072).
  Deoxyuridine <=> Uracil. Deoxyuridine + Orthophosphate <=> Uracil + 2-Deoxy-D-ribose 1-phosphate (R02484, EC 2.4.2.2). Catalysed by pyrimidine-nucleoside phosphorylase: pdp.
  dTMP => Thymidine. dTMP + H2O <=> Thymidine + Orthophosphate (R01569, EC 3.1.3.5). Catalysed by 5'-nucleotidase: MXAN_5325, MXAN_5361; 5'/3'-nucleotidase: surE; 5'-nucleotidase / UDP-sugar diphosphatase: MXAN_2236, MXAN_2470, MXAN_2661, MXAN_4364.
  Thymidine => dTMP. ATP + Thymidine <=> ADP + dTMP (R01567, EC 2.7.1.21). Catalysed by thymidine kinase: tdk.
  Thymidine <=> Thymine + 2-Deoxy-D-ribose 1-phosphate. Thymidine + Orthophosphate <=> Thymine + 2-Deoxy-D-ribose 1-phosphate (R01570, EC 2.4.2.2). Catalysed by pyrimidine-nucleoside phosphorylase: pdp.
  dTTP => dTMP. dTTP + H2O <=> dTMP + Diphosphate (R11323, EC 3.6.1.9, 3.6.1.-). Catalysed by nucleoside triphosphate diphosphatase: MXAN_4741; nucleoside triphosphate pyrophosphatase: maf (MXAN_1986), maf (MXAN_2642).
  UTP => UMP. UTP + H2O <=> UMP + Diphosphate (R00662, EC 3.6.1.9, 3.6.1.-). Catalysed by nucleoside triphosphate diphosphatase: MXAN_4741; nucleoside triphosphate pyrophosphatase: maf.
  CTP => CMP. CTP + H2O <=> CMP + Diphosphate (R00515, EC 3.6.1.9, 3.6.1.-). Catalysed by nucleoside triphosphate diphosphatase: MXAN_4741; nucleoside triphosphate pyrophosphatase: maf.
  Cytosine <=> Cytidine. Cytidine + Orthophosphate <=> Cytosine + alpha-D-Ribose 1-phosphate (R02296, EC 2.4.2.2). Catalysed by pyrimidine-nucleoside phosphorylase: pdp.
  Cytidine => CMP. ATP + Cytidine <=> ADP + CMP (R00513, EC 2.7.1.48). Catalysed by uridine kinase: udk.
  CMP => Cytidine. CMP + H2O <=> Cytidine + Orthophosphate (R00511, EC 3.1.3.5). Catalysed by 5'-nucleotidase: MXAN_5325, MXAN_5361; 5'/3'-nucleotidase: surE; 5'-nucleotidase / UDP-sugar diphosphatase: MXAN_2236, MXAN_2470, MXAN_2661, MXAN_4364.
  Cytidine => CMP. UTP + Cytidine <=> UDP + CMP (R00516). Catalysed by uridine kinase: udk.
  CMP <=> CDP. ATP + CMP <=> ADP + CDP (R00512, EC 2.7.4.25). Catalysed by CMP/dCMP kinase: cmk (MXAN_4037).
  dCMP => dUMP. dCMP + H2O <=> dUMP + Ammonia (R01663, EC 3.5.4.12). Catalysed by dCMP deaminase: MXAN_4044.
  dCMP => Deoxycytidine. dCMP + H2O <=> Deoxycytidine + Orthophosphate (R01664, EC 3.1.3.5). Catalysed by 5'-nucleotidase: MXAN_5325, MXAN_5361; 5'/3'-nucleotidase: surE; 5'-nucleotidase / UDP-sugar diphosphatase: MXAN_2236, MXAN_2470, MXAN_2661, MXAN_4364.
  Deoxycytidine => dCMP. ATP + Deoxycytidine <=> ADP + dCMP (R01666, EC 2.7.1.74). Catalysed by deoxyadenosine/deoxycytidine kinase: MXAN_3331, MXAN_2591.
  dCMP <=> dCDP. ATP + dCMP <=> ADP + dCDP (R01665, EC 2.7.4.25). Catalysed by CMP/dCMP kinase: cmk.
  2'-Deoxy-5-hydroxymethylcytidine-5'-diphosphate => 2'-Deoxy-5-hydroxymethylcytidine-5'-triphosphate. 2'-Deoxy-5-hydroxymethylcytidine-5'-diphosphate + ATP <=> 2'-Deoxy-5-hydroxymethylcytidine-5'-triphosphate + ADP (R00139, EC 2.7.4.6). Catalysed by nucleoside-diphosphate kinase: ndk.
  Deoxycytidine => Deoxyuridine. Deoxycytidine + H2O <=> Deoxyuridine + Ammonia (R02485, EC 3.5.4.5). Catalysed by cytidine deaminase: cdd (MXAN_5706).
  Cytidine => CMP. GTP + Cytidine <=> GDP + CMP (R00517, EC 2.7.1.48). Catalysed by uridine kinase: udk.
  Cytidine => CMP. dATP + Cytidine <=> dADP + CMP (R01548). Catalysed by uridine kinase: udk.
  Cytidine => Uridine. Cytidine + H2O <=> Uridine + Ammonia (R01878, EC 3.5.4.5). Catalysed by cytidine deaminase: cdd.
  Cytidine => CMP. dGTP + Cytidine <=> dGDP + CMP (R02091). Catalysed by uridine kinase: udk.
  Cytidine => CMP. dCTP + Cytidine <=> dCDP + CMP (R02371). Catalysed by uridine kinase: udk.
  Cytidine => CMP. dUTP + Cytidine <=> dUDP + CMP (R02372). Catalysed by uridine kinase: udk.
  2',3'-Cyclic UMP => 3'-UMP. 2',3'-Cyclic UMP + H2O <=> 3'-UMP (R03538, EC 3.1.4.16). Catalysed by 2',3'-cyclic-nucleotide 2'-phosphodiesterase / 3'-nucleotidase: MXAN_6266; 2',3'-cyclic-nucleotide 2'-phosphodiesterase: MXAN_2977.
  3'-UMP => Uridine. 3'-UMP + H2O <=> Uridine + Orthophosphate (R01877, EC 3.1.3.6). Catalysed by 2',3'-cyclic-nucleotide 2'-phosphodiesterase / 3'-nucleotidase: MXAN_6266; 5'/3'-nucleotidase: surE.
  2',3'-Cyclic CMP => 3'-CMP. 2',3'-Cyclic CMP + H2O <=> 3'-CMP (R03929, EC 3.1.4.16). Catalysed by 2',3'-cyclic-nucleotide 2'-phosphodiesterase / 3'-nucleotidase: MXAN_6266; 2',3'-cyclic-nucleotide 2'-phosphodiesterase: MXAN_2977.
  3'-CMP => Cytidine. 3'-CMP + H2O <=> Cytidine + Orthophosphate (R02370, EC 3.1.3.6). Catalysed by 2',3'-cyclic-nucleotide 2'-phosphodiesterase / 3'-nucleotidase: MXAN_6266; 5'/3'-nucleotidase: surE.

Compounds on the reference map, across all species:
UDP; DNA; RNA; CMP; CTP; L-Glutamine; UTP; Urea; beta-Alanine; UMP; Uracil; CDP; 5-Phospho-alpha-D-ribose 1-diphosphate; Carbamoyl phosphate; Thymine; Thymidine; 3-Oxopropanoate; dCMP; Orotate; Uridine; (S)-Dihydroorotate; dTDP; dTMP; dUMP; Cytosine; Malonate; 5,6-Dihydrouracil; N-Carbamoyl-L-aspartate; dCTP; dTTP; dUTP; Cytidine; Deoxyuridine; 2-Deoxy-D-ribose 1-phosphate; dCDP; Barbiturate; Deoxycytidine; 3',5'-Cyclic CMP; 3-Hydroxypropanoate; Orotidine 5'-phosphate; Pseudouridine 5'-phosphate; (R)-3-Amino-2-methylpropanoate; dUDP; 3'-UMP; Carbamate; Pseudouridine; Methylmalonate; 2',3'-Cyclic CMP; 2',3'-Cyclic UMP; 5-Methylcytosine; 3-Ureidopropionate; 5-Hydroxymethyldeoxycytidylate; 5-Methylbarbiturate; 3'-CMP; P1,P4-Bis(5'-uridyl) tetraphosphate; 2'-Deoxy-5-hydroxymethylcytidine-5'-diphosphate; 2'-Deoxy-5-hydroxymethylcytidine-5'-triphosphate; 3-Oxo-3-ureidopropanoate; (Z)-3-Ureidoacrylate peracid; (Z)-3-Peroxyaminoacrylate; Aminoacrylate; Ureidoacrylate; 3-Oxo-3-ureidoisobutyrate; (R)-5,6-Dihydrothymine; (R)-3-Ureidoisobutyrate; 3',5'-Cyclic UMP

Modules complete in this genome:
  Pyrimidine ribonucleotide biosynthesis, UMP => UDP/UTP,CDP/CTP (M00052)
  Deoxyribonucleotide biosynthesis, ADP/GDP/CDP/UDP => dATP/dGTP/dCTP/dUTP (M00053)
  Pyrimidine deoxyribonucleotide biosynthesis, UDP => dTTP (M00938)

Related pathways:
  Pentose phosphate pathway; Arginine biosynthesis; Alanine, aspartate and glutamate metabolism; Valine, leucine and isoleucine degradation; beta-Alanine metabolism
